# Toluene degradation - Pectobacterium polaris
KEGG pathway ppoa00623
Organism: Pectobacterium polaris (Prokaryotes > Bacteria > Enterobacteria > Pectobacterium)
Derived from the reference map by orthology, which does not show that the pathway is active here.
Only part of this genome's gene assignments is listed here.
Class: Metabolism > Xenobiotics biodegradation and metabolism

Reactions
* 3-Chloro-2-methyldienelactone => 3-Chloro-2-methylmaleylacetate. 3-Chloro-2-methyldienelactone + H2O <=> 3-Chloro-2-methylmaleylacetate (R09220, EC 3.1.1.45). Catalysed by carboxymethylenebutenolidase: BJK05_17440.
* 2-Chloro-5-methyl-cis-dienelactone => 2-Chloro-5-methylmaleylacetate. 2-Chloro-5-methyl-cis-dienelactone + H2O <=> 2-Chloro-5-methylmaleylacetate (R09222, EC 3.1.1.45). Catalysed by carboxymethylenebutenolidase: BJK05_17440.
